Organism: Indicator maculatus. Proteins placed by automatic annotation (unreviewed entries).

Member. Genes: Inpp4b (INDMAC_R12255, A0A7L1GW27)
  1D-myo-inositol 3,4-bisphosphate + H2O = 1D-myo-inositol 3-phosphate + phosphate [RHEA:43388]
Member. Genes: Inpp4a (INDMAC_R00937, A0A7L1G9H0)
  1D-myo-inositol 1,3,4-trisphosphate + H2O = 1D-myo-inositol 1,3-bisphosphate + phosphate [RHEA:43392]
  1D-myo-inositol 3,4-bisphosphate + H2O = 1D-myo-inositol 3-phosphate + phosphate [RHEA:43388]

Pathway: phosphatidylinositol signaling pathway (signal transduction) in Indicator maculatus.
